L-pipecolate biosynthesis

Organism: Zea mays CML322
Source: MaizeGDB_E2P2_CML322 E2P2 pathway table (computationally predicted pathway/genome database)

Reaction steps:
1. L-lysine + 2-oxoglutarate <=> 6-amino-2-oxohexanoate + L-glutamate (EC 2.6.1.-; RXN66-565)
   no enzyme is linked to this step in the database
2. 6-amino-2-oxohexanoate <=> H+ + 1-piperideine-2-carboxylate + H2O (RXN-8172; spontaneous)
3. 1-piperideine-2-carboxylate + NAD(P)H + 2 H+ => L-pipecolate + NAD(P)+ (EC 1.5.1.1; RXN-8166)
   enzyme: 1-piperideine-2-carboxylate/1-pyrroline-2-carboxylate reductase [NAD(P)H], encoded by Zm00025ab022690
4. L-pipecolate + dioxygen + NADH => N-hydroxy-L-pipecolate + H2O + NAD+ (EC 1.14.13.M77; RXN-21030)
   no enzyme is linked to this step in the database

Genes (1): Zm00025ab022690

Identifier: PWY-7861
Pathway class: Secondary Metabolite Biosynthesis
Expected taxonomic range: Viridiplantae
Expected taxonomic range: Viridiplantae
References: PMID 27758894, 23221596, 14729919

Summary (from the reference record of this pathway):
Systemic acquired resistance (SAR) is an immune response induced in the distal parts of plants following defense activation in local tissue. Following local infection, mobile signals (that are still unidentified) are generated and transported to other parts of the plant, leading to activation of long-lasting protection against a broad spectrum of microbial pathogens. Salicylic acid is required for both SAR and local defense responses, but is unlikely to function as the mobile signal. L-pipecolate is known to be a critical regulator of inducible plant immunity, but is also unlikely to be the mobile signal [PMID 23221596]. Among the genes that have been found to play important roles in plant defense responses are ALD1, SARD4, and FMO1. While it has been konwn for some time that ALD1 encodes an aminotransferase that acts on L-lysine [PMID 14729919], it was shown only in 2016 that its product, 6-amino-2-oxohexanoate, is converted to 1-piperideine-2-carboxylate, which serves as the substrate for the product of the SARD4 gene, producing L-pipecolate [PMID 27758894]. FMO1 encodes a monooxygenase that is required for both local resistance and systemic acquired resistance (SAR) [PMID 16531493, 16856982, 16778014], but the mechanism by which it regulates plant immunity is still unknown. However, it is likely that FMO1 is involved in the synthesis of a defense signal molecule that is derived from L-pipecolate [PMID 27758894].
